# 676786474 targets

Organism: Sisymbrium irio
Source: PlantRegMap
Method: promoter motif matches that lie in conserved elements or pass the FunTFBS conservation filter

Targets with a functional binding site (FunTFBS) (46):
676709818, 676710442, 676711724, 676711726, 676714830, 676717304, 676717832, 676720466, 676720468, 676721130, 676726812, 676726910, 676735186, 676735564, 676735618, 676735882, 676736758, 676737372, 676738010, 676741718, 676741720, 676744258, 676745752, 676745972, 676750680,
676751382, 676751762, 676752312, 676752692, 676753444, 676754758, 676754820, 676758480, 676758506, 676763426, 676764384, 676769342, 676771258, 676777130, 676779312, 676780024, 676782708, 676783734, 676789510, 676790032, 676794580

Targets with a motif in a conserved element (200):
676710060, 676728292, 676727034, 676722756, 676753272, 676785654, 676718300, 676777768, 676721424, 676721386, 676753178, 676767952, 676740630, 676755892, 676717866, 676751086, 676773756, 676767504, 676785414, 676732110, 676775992, 676762492, 676729186, 676786174, 676756248,
676759850, 676744006, 676761222, 676726638, 676746164, 676789268, 676729362, 676741442, 676762994, 676742984, 676784514, 676754850, 676744028, 676720862, 676782328, 676759344, 676776710, 676734806, 676789200, 676759412, 676734072, 676742456, 676786842, 676745186, 676709252,
676759406, 676746768, 676772614, 676772708, 676753354, 676719410, 676792004, 676750300, 676760926, 676794036, 676728730, 676762006, 676781740, 676776970, 676779404, 676722166, 676746158, 676730828, 676782592, 676742560, 676725618, 676757012, 676753642, 676740846, 676755280,
676765198, 676734046, 676755998, 676719460, 676743306, 676785684, 676782172, 676771550, 676777534, 676751246, 676737218, 676720786, 676785648, 676747216, 676782712, 676744694, 676782616, 676782334, 676762118, 676760898, 676717894, 676729658, 676715028, 676735722, 676764698,
676723528, 676777462, 676721544, 676740474, 676785646, 676736130, 676764346, 676792010, 676728164, 676721318, 676709322, 676733146, 676739970, 676744682, 676743298, 676780954, 676748114, 676781738, 676740518, 676791496, 676727972, 676773620, 676726612, 676735012, 676778020,
676726210, 676743232, 676762076, 676752804, 676780390, 676742414, 676729322, 676770188, 676728422, 676710088, 676759574, 676748318, 676743386, 676743458, 676748322, 676736132, 676714758, 676772164, 676746160, 676789198, 676783210, 676763088, 676731188, 676720378, 676735220,
676718018, 676731376, 676781314, 676778914, 676775078, 676718298, 676727314, 676732936, 676755546, 676727298, 676724564, 676758484, 676766464, 676713142, 676742226, 676785940, 676766588, 676781050, 676754264, 676762106, 676789606, 676752780, 676729364, 676782208, 676764932,
676735456, 676717988, 676709082, 676784898, 676737324, 676785546, 676715912, 676732108, 676743160, 676780982, 676760254, 676762878, 676717956, 676727900, 676750192, 676744174, 676788936, 676755016, 676778830, 676747274, 676743532, 676721172, 676718926, 676743952, 676751522
